UMP biosynthesis via salvage pathway in Rhodotorula taiwanensis

Class: Pyrimidine metabolism. Proteins placed by automatic annotation (unreviewed entries).

Sub-pathway: UMP from uridine
Step 1 of 1: uridine/cytidine kinase (EC 2.7.1.48). Genes: BMF94_1696 (A0A2S5BEX8)
  cytidine + ATP = CMP + ADP + H(+) [RHEA:24674]
  uridine + ATP = UMP + ADP + H(+) [RHEA:16825]
